AGORA2 Bacillus sp 7 6 55CFAA CT2: Histidine metabolism
Organism: Bacillus sp 7 6 55CFAA CT2
15 reactions and 18 genes.

- ATP + 5-Phospho-alpha-D-ribose 1-diphosphate → Diphosphate + 1-(5-Phosphoribosyl)-ATP in the cytosol. ATP phosphoribosyltransferase (EC 2.4.2.17), encoded by HMPREF1014_RS18970 or (HMPREF1014_RS18965 and unknown gene).
- H2O + 1-(5-Phosphoribosyl)-ATP → H+ + Diphosphate + 1-(5-Phosphoribosyl)-AMP in the cytosol. phosphoribosyl-ATP pyrophosphatase (EC 3.6.1.31), encoded by HMPREF1014_RS19000 and HMPREF1014_RS19005.
- H2O + 1-(5-Phosphoribosyl)-AMP → 1-(5-Phosphoribosyl)-5-[(5-phosphoribosylamino)methylideneamino]imidazole-4-carboxamide in the cytosol. phosphoribosyl-AMP cyclohydrolase (EC 3.5.4.19), encoded by HMPREF1014_RS19000 and HMPREF1014_RS19005.
- 1-(5-Phosphoribosyl)-5-[(5-phosphoribosylamino)methylideneamino]imidazole-4-carboxamide ⇌ 5-[(5-phospho-1-deoxyribulos-1-ylamino)methylideneamino]-1-(5-phosphoribosyl)imidazole-4-carboxamide in the cytosol. 1-(5-phosphoribosyl)-5-[(5-phosphoribosylamino)methylideneamino)imidazole-4-carboxamide isomerase (EC 5.3.1.16), encoded by HMPREF1014_RS18990.
- L-glutamine + 5-[(5-phospho-1-deoxyribulos-1-ylamino)methylideneamino]-1-(5-phosphoribosyl)imidazole-4-carboxamide → 5-Amino-1-(5-Phospho-D-ribosyl)imidazole-4-carboxamide + D-erythro-1-(Imidazol-4-yl)glycerol 3-phosphate + L-glutamate + H+ in the cytosol. Imidazole-glycerol-3-phosphate synthase (EC 2.4.2.-), encoded by HMPREF1014_RS18995 and HMPREF1014_RS18985.
- D-erythro-1-(Imidazol-4-yl)glycerol 3-phosphate → H2O + 3-(Imidazol-4-yl)-2-oxopropyl phosphate in the cytosol. imidazoleglycerol-phosphate dehydratase (EC 4.2.1.19), encoded by HMPREF1014_RS18980.
- 2-Oxoglutarate + L-Histidinol phosphate ⇌ L-glutamate + 3-(Imidazol-4-yl)-2-oxopropyl phosphate in the cytosol. Histidinol-phosphate aminotransferase (EC 2.6.1.9), encoded by (HMPREF1014_RS14700 or HMPREF1014_RS19540) and (HMPREF1014_RS14700 or HMPREF1014_RS19540).
- L-Histidinol + NAD+ ⇌ H+ + L-Histidinal + NADH in the cytosol. L-histidinol:NAD+ oxidoreductase, encoded by HMPREF1014_RS18975.
- H2O + L-Histidinal + NAD+ → 2 H+ + L-histidine + NADH in the cytosol. L-histidinal:NAD+ oxidoreductase, encoded by HMPREF1014_RS18975.
- L-histidine → Ammonium + Urocanate in the cytosol. Histidase (EC 4.3.1.3), encoded by HMPREF1014_RS06160.
- H2O + Urocanate → 4-Imidazolone-5-propanoate in the cytosol. Urocanase (EC 4.2.1.49), encoded by HMPREF1014_RS06165.
- 4-Imidazolone-5-propanoate + H2O → N-Formimidoyl-L-glutamate + H+ in the cytosol. Imidazolonepropionase (EC 3.5.2.7), encoded by HMPREF1014_RS06170.
- N-Formimidoyl-L-glutamate + H2O + H+ → Formamide + L-glutamate in the cytosol. formimidoylglutamase (EC 3.5.3.8), encoded by HMPREF1014_RS06175.
- H2O + imidazole-4-acetaldehyde + NAD+ → 2 H+ + imidazol-4-ylacetate + NADH in the cytosol. Imidazole Acetaldeyde Dehydrogenase (EC 1.2.1.3), encoded by HMPREF1014_RS18360 or HMPREF1014_RS06660.
- H2O + Indole-3-acetamide → indole-3-acetate + Ammonium in the cytosol. iad[c] amidohydrolase (EC 3.5.1.4), encoded by HMPREF1014_RS04270.

Genes: HMPREF1014_RS18970, HMPREF1014_RS18965, HMPREF1014_RS06175, HMPREF1014_RS06160, HMPREF1014_RS18975, HMPREF1014_RS14700, HMPREF1014_RS19540, HMPREF1014_RS18995, HMPREF1014_RS18985, HMPREF1014_RS18980, HMPREF1014_RS18360, HMPREF1014_RS06660, HMPREF1014_RS04270, HMPREF1014_RS06170, HMPREF1014_RS19000, HMPREF1014_RS19005, HMPREF1014_RS18990, HMPREF1014_RS06165